# Vesicle trafficking > post-Golgi trafficking > vesicle tethering > RAB-GTPase activities > C-class RAB GTPase

Organism: Vanilla planifolia
Source: MapMan bin assignment (PLAZA 5.0)

Genes assigned to this bin (2):
- HPP92_002014
- HPP92_022600

Identifier: 22.3.4.1.3
Parent bin: Vesicle trafficking > post-Golgi trafficking > vesicle tethering > RAB-GTPase activities
